A KEGG organism pathway
Organism: Glarea lozoyensis (Eukaryotes > Fungi > Ascomycetes > Leotiomycetes)
The steps and any description are KEGG's general ones. This genome's genes are matched to them by orthology.

Reaction sequence 1:
1) D-Fructose 6-phosphate => D-Glucosamine 6-phosphate. L-Glutamine + D-Fructose 6-phosphate <=> L-Glutamate + D-Glucosamine 6-phosphate (R00768, EC 2.6.1.16). Catalysed by glutamine---fructose-6-phosphate transaminase (isomerizing): GLAREA_02046.
2) D-Glucosamine 6-phosphate => N-Acetyl-D-glucosamine 6-phosphate. Acetyl-CoA + D-Glucosamine 6-phosphate <=> CoA + N-Acetyl-D-glucosamine 6-phosphate (R02058, EC 2.3.1.4). Catalysed by glucosamine-phosphate N-acetyltransferase: GLAREA_02410, GLAREA_03673.
3) N-Acetyl-D-glucosamine 6-phosphate <=> N-Acetyl-alpha-D-glucosamine 1-phosphate (R08193, EC 5.4.2.3). Catalysed by phosphoacetylglucosamine mutase: GLAREA_08682.
4) N-Acetyl-alpha-D-glucosamine 1-phosphate => UDP-N-acetyl-alpha-D-glucosamine. UTP + N-Acetyl-alpha-D-glucosamine 1-phosphate <=> Diphosphate + UDP-N-acetyl-alpha-D-glucosamine (R00416, EC 2.7.7.23). Catalysed by UDP-N-acetylglucosamine/UDP-N-acetylgalactosamine diphosphorylase: GLAREA_08422.

Reaction sequence 2:
1) alpha-D-Glucose => alpha-D-Glucose 6-phosphate. ATP + alpha-D-Glucose <=> ADP + alpha-D-Glucose 6-phosphate (R01786, EC 2.7.1.1). Catalysed by hexokinase: GLAREA_00039, GLAREA_02282, GLAREA_02311, GLAREA_02375.
2) alpha-D-Glucose 6-phosphate <=> D-Glucose 1-phosphate. D-Glucose 1-phosphate <=> alpha-D-Glucose 6-phosphate (R00959, EC 5.4.2.2). Catalysed by phosphoglucomutase: GLAREA_11476.
3) D-Glucose 1-phosphate <=> UDP-glucose. UTP + D-Glucose 1-phosphate <=> Diphosphate + UDP-glucose (R00289, EC 2.7.7.9). Catalysed by UTP--glucose-1-phosphate uridylyltransferase: GLAREA_04810.

Reaction sequence 3:
1) D-Mannose => D-Mannose 6-phosphate. ATP + D-Mannose <=> ADP + D-Mannose 6-phosphate (R01326, EC 2.7.1.1). Catalysed by hexokinase: GLAREA_00039, GLAREA_02282, GLAREA_02311, GLAREA_02375.
2) D-Mannose 6-phosphate <=> D-Mannose 1-phosphate (R01818, EC 5.4.2.8). Catalysed by phosphomannomutase: GLAREA_11224.
3) D-Mannose 1-phosphate <=> GDP-mannose. GTP + D-Mannose 1-phosphate <=> Diphosphate + GDP-mannose (R00885, EC 2.7.7.13). Catalysed by mannose-1-phosphate guanylyltransferase: GLAREA_01650, GLAREA_02941.

Reaction sequence 4:
1) alpha-D-Galactose => alpha-D-Galactose 1-phosphate. ATP + alpha-D-Galactose <=> ADP + alpha-D-Galactose 1-phosphate (R01092, EC 2.7.1.6). Catalysed by galactokinase: GLAREA_02755.
2) alpha-D-Galactose 1-phosphate <=> UDP-alpha-D-galactose. UDP-glucose + alpha-D-Galactose 1-phosphate <=> D-Glucose 1-phosphate + UDP-alpha-D-galactose (R00955, EC 2.7.7.12). Catalysed by UDPglucose--hexose-1-phosphate uridylyltransferase: GLAREA_12523.

Reaction sequence 5:
1) UDP-glucose <=> UDP-alpha-D-galactose (R00291, EC 5.1.3.2). Catalysed by UDP-glucose 4-epimerase: GLAREA_07490, GLAREA_08169, GLAREA_11851.
2) UDP-alpha-D-galactose <=> UDP-alpha-D-galactofuranose (R00505, EC 5.4.99.9). Catalysed by UDP-galactopyranose mutase: GLAREA_07738.

Further reactions:
  N-Acetyl-alpha-D-galactosamine 1-phosphate <=> UDP-N-acetyl-D-galactosamine. UTP + N-Acetyl-alpha-D-galactosamine 1-phosphate <=> Diphosphate + UDP-N-acetyl-D-galactosamine (R10183, EC 2.7.7.83). Catalysed by UDP-N-acetylglucosamine/UDP-N-acetylgalactosamine diphosphorylase: GLAREA_08422.
  UDP-glucose => UDP-glucuronate. UDP-glucose + H2O + 2 NAD+ <=> UDP-glucuronate + 2 NADH + 2 H+ (R00286, EC 1.1.1.22). Catalysed by UDPglucose 6-dehydrogenase: GLAREA_09402.
  D-Fructose 6-phosphate <=> D-Mannose 6-phosphate. D-Mannose 6-phosphate <=> D-Fructose 6-phosphate (R00772, EC 5.3.1.8). Catalysed by mannose-6-phosphate isomerase: GLAREA_03169, GLAREA_03205.
  D-Glucosamine 6-phosphate => D-Fructose 6-phosphate. D-Glucosamine 6-phosphate + H2O <=> D-Fructose 6-phosphate + Ammonia (R00765, EC 3.5.99.6). Catalysed by glucosamine-6-phosphate deaminase: GLAREA_00040.
  UDP-N-acetyl-alpha-D-glucosamine => Chitin. UDP-N-acetyl-alpha-D-glucosamine + Chitin <=> UDP + Chitin (R02335, EC 2.4.1.16). Catalysed by chitin synthase: GLAREA_01732, GLAREA_04660, GLAREA_04661, GLAREA_06605, GLAREA_07529, GLAREA_09507, GLAREA_09718, GLAREA_10569.
  Chitin => N-Acetyl-D-glucosamine. Chitin + H2O <=> N-Acetyl-D-glucosamine + Chitin (R01206, EC 3.2.1.14, 3.2.1.231). Catalysed by chitinase: GLAREA_00619, GLAREA_02277, GLAREA_02418, GLAREA_03806, GLAREA_05351, GLAREA_07685, GLAREA_07914, GLAREA_08041, GLAREA_08464, GLAREA_12850; exo-chitodextrinase (reducing end): GLAREA_07137.
  N-Acetyl-D-glucosamine 6-phosphate => D-Glucosamine 6-phosphate. N-Acetyl-D-glucosamine 6-phosphate + H2O <=> D-Glucosamine 6-phosphate + Acetate (R02059, EC 3.5.1.25). Catalysed by N-acetylglucosamine-6-phosphate deacetylase: GLAREA_00044, GLAREA_10959.
  D-Glucosamine => D-Glucosamine 6-phosphate. ATP + D-Glucosamine <=> ADP + D-Glucosamine 6-phosphate (R01961, EC 2.7.1.1). Catalysed by hexokinase: GLAREA_00039, GLAREA_02282, GLAREA_02311, GLAREA_02375.
  Chitin => Chitobiose. Chitin + H2O <=> Chitobiose + Chitin (R02334, EC 3.2.1.14). Catalysed by chitinase: GLAREA_00619, GLAREA_02277, GLAREA_02418, GLAREA_03806, GLAREA_05351, GLAREA_07685, GLAREA_07914, GLAREA_08041, GLAREA_08464, GLAREA_12850.
  Chitobiose => N-Acetyl-D-glucosamine. Chitobiose + H2O <=> 2 N-Acetyl-D-glucosamine (R00022, EC 3.2.1.52). Catalysed by beta-N-acetylhexosaminidase: GLAREA_00043; hexosaminidase: GLAREA_00729.
  alpha-D-Glucose 6-phosphate <=> beta-D-Fructose 6-phosphate (R02740, EC 5.3.1.9). Catalysed by glucose-6-phosphate isomerase: GLAREA_12579.
  alpha-D-Glucose 6-phosphate <=> D-Fructose 6-phosphate (R13199, EC 5.3.1.9). Catalysed by glucose-6-phosphate isomerase: GLAREA_12579.
  1,4-beta-D-Xylan => D-Xylose. D-Xylose + 1,4-beta-D-Xylan <=> 1,4-beta-D-Xylan + H2O (R01433, EC 3.2.1.37). Catalysed by xylan 1,4-beta-xylosidase: GLAREA_04231; xylan 1,4-beta-xylosidase: GLAREA_08719.
  Arabinan => L-Arabinose. Arabinan + H2O <=> Arabinan + L-Arabinose (R01762, EC 3.2.1.55). Catalysed by alpha-L-arabinofuranosidase: GLAREA_03639, GLAREA_09140.
  D-Fructose => D-Fructose 6-phosphate. ATP + D-Fructose <=> ADP + D-Fructose 6-phosphate (R00760, EC 2.7.1.1). Catalysed by hexokinase: GLAREA_00039, GLAREA_02282, GLAREA_02311, GLAREA_02375.

This pathway is Amino sugar and nucleotide sugar metabolism - Glarea lozoyensis.
KEGG pathway glz00520
Class: Metabolism > Glycan biosynthesis and metabolism

Modules complete in this genome:
  UDP-Glc biosynthesis, Glc => UDP-Glc (M00549)
  UDP-Gal biosynthesis, Gal => UDP-Gal (M00554)
  UDP-GlcNAc biosynthesis, eukaryotes, Fru-6P => UDP-GlcNAc (M00892)
  UDP-Galf biosynthesis, UDP-Glc => UDP-Galf (M01004)
  GDP-Man biosynthesis, Man => GDP-Man (M01015)
  GDP-Man biosynthesis, Fru-6P => GDP-Man (M01000)
